EMBL GEMs Methylohalobius crimeensis 10Ki: Transport, extracellular
Organism: Methylohalobius crimeensis 10Ki
21 reactions and 7 genes.
The model file names no subsystems; reactions are grouped by the subsystem or pathway that their identifiers have in BiGG, VMH, KEGG or MetaCyc, so a group may be only a fragment of its pathway.

1. Acetaldehyde reversible transport (ACALDt)
   Acetaldehyde [extracellular space] <-> Acetaldehyde [cytosol]
   Genes: none (spontaneous)

2. L alanine reversible transport via proton symport (ALAt2r)
   L-Alanine [extracellular space] + H+ [extracellular space] <-> L-Alanine [cytosol] + H+ [cytosol]
   Genes: WP_022950079.1

3. Alanine-Sodium symporter (ALAt4)
   L-Alanine [extracellular space] + Sodium [extracellular space] -> L-Alanine [cytosol] + Sodium [cytosol]
   Genes: WP_022950079.1

4. ARGtiDF (ARGt5r)
   L-Arginine [extracellular space] <-> L-Arginine [cytosol]
   Genes: WP_022947290.1

5. Benzoate transport (diffusion) (BZt)
   Benzoate [extracellular space] <-> Benzoate [cytosol]
   Genes: none (spontaneous)

6. Choline transport via proton symport (CHLt2)
   Choline [extracellular space] + H+ [extracellular space] <-> Choline [cytosol] + H+ [cytosol]
   Genes: WP_022949271.1

7. CO2 transporter via diffusion (CO2t)
   CO2 [extracellular space] <-> CO2 [cytosol]
   Genes: none (spontaneous)

8. Ethanolamine transport via diffusion  extracellular (ETHAt)
   Ethanolamine [extracellular space] <-> Ethanolamine [cytosol]

9. Glycine reversible transport via proton symport (GLYt2r)
   Glycine [extracellular space] + H+ [extracellular space] <-> Glycine [cytosol] + H+ [cytosol]
   Genes: WP_022950079.1

10. H2O transport via diffusion (H2Ot)
   H2O [extracellular space] <-> H2O [cytosol]
   Genes: none (spontaneous)

11. H2St
   Hydrogen sulfide [extracellular space] <-> Hydrogen sulfide [cytosol]
   Genes: none (spontaneous)

12. Potassium reversible transport  via proton symport (Kt2r)
   H+ [extracellular space] + Potassium [extracellular space] -> H+ [cytosol] + Potassium [cytosol]
   Genes: WP_026596532.1

13. LYStiDF (LYSt5r)
   L-Lysine [extracellular space] <-> L-Lysine [cytosol]
   Genes: WP_022947290.1

14. Sodium proton antiporter  HNA is 11 (NAt3_1)
   Sodium [cytosol] + H+ [extracellular space] -> H+ [cytosol] + Sodium [extracellular space]
   Genes: WP_022949418.1

15. Ammonia reversible transport (NH4t)
   Ammonium [extracellular space] <-> Ammonium [cytosol]
   Genes: WP_022949670.1 (can also be spontaneous)

16. NO transport (diffusion) (NOt)
   Nitric oxide [extracellular space] <-> Nitric oxide [cytosol]

17. O2 transport  diffusion (O2t)
   O2 [extracellular space] <-> O2 [cytosol]
   Genes: none (spontaneous)

18. Ornithine transport via diffusion (ORNt)
   Ornithine [extracellular space] <-> Ornithine [cytosol]
   Genes: WP_022947290.1

19. L proline reversible transport via proton symport (PROt2r)
   H+ [extracellular space] + L-Proline [extracellular space] <-> H+ [cytosol] + L-Proline [cytosol]
   Genes: WP_022948228.1

20. Na+/Proline-L symporter (PROt4)
   Sodium [extracellular space] + L-Proline [extracellular space] -> Sodium [cytosol] + L-Proline [cytosol]
   Genes: WP_022948228.1

21. Spermidine transport out via proton antiport (SPMDt3)
   Spermidine [cytosol] + H+ [extracellular space] -> H+ [cytosol] + Spermidine [extracellular space]